Organism: Salmonella enterica subsp. arizonae. Proteins placed by automatic annotation (unreviewed entries).

Sub-pathway: S-adenosyl-L-methionine from L-methionine
Step 1 of 1: methionine adenosyltransferase (EC 2.5.1.6). Genes: metK (NCTC7307_00944, A0A2X4T3Y7)
  L-methionine + ATP + H2O = S-adenosyl-L-methionine + phosphate + diphosphate [RHEA:21080]

Pathway: S-adenosyl-L-methionine biosynthesis (amino-acid biosynthesis) in Salmonella enterica subsp. arizonae.
